Streptococcus pyogenes NCTC12052
================================

Carbohydrate-active enzymes of this genome, by CAZy family (locus or protein name [GenBank protein]).
Taxonomy ID: 1314
Lineage: cellular organisms; Bacteria; Bacillati; Bacillota; Bacilli; Lactobacillales; Streptococcaceae; Streptococcus
Glycoside Hydrolases (GH) in 26 proteins; GlycosylTransferases (GT) in 15 proteins; Polysaccharide Lyases (PL) in 6 proteins; Carbohydrate Esterases (CE) in 2 proteins; Carbohydrate-Binding Modules (CBM) in 3 proteins

GH1 (4): NCTC12052_01369 (GmuD) [SQF52572.1]; NCTC12052_00523 (Bgla_1) [SQF51747.1]; NCTC12052_01144 (Bgla_2) [SQF52350.1]; NCTC12052_01644 (LacG) [SQF52825.1]
GH2 (1): NCTC12052_01361 (LacZ) [SQF52564.1]
GH13 (2): NCTC12052_01685 (DexB) [SQF52865.1]; NCTC12052_01821 (DexS) [SQF52997.1]
GH18 (1): NCTC12052_01549 (EndoS) [SQF52737.1]
GH23 (1): NCTC12052_00935 [SQF52144.1]
GH25 (1): NCTC12052_00543 (Amid_1) [SQF51766.1]
GH32 (1): NCTC12052_01551 (ScrB) [SQF52739.1]
GH38 (1): NCTC12052_01373 (MngB) [SQF52576.1]
GH73 (5): NCTC12052_00762 (Mur1.2) [SQF51978.1]; NCTC12052_01516 (Amid_2) [SQF52704.1]; NCTC12052_00644 (Lytg_1) [SQF51865.1]; NCTC12052_01060 (Lytg_2) [SQF52266.1]; NCTC12052_00761 [SQF51977.1]
GH77 (1): NCTC12052_01121 (MalQ) [SQF52327.1]
GH84 (1): NCTC12052_01370 (HyL) [SQF52573.1]
GH88 (1): NCTC12052_00564 (UgL) [SQF51786.1]
GH125 (1): NCTC12052_01372 [SQF52575.1]
GH170 (1): NCTC12052_01143 [SQF52349.1]
GHnc (3): NCTC12052_01879 (IsaA) [SQF53055.1]; NCTC12052_01803 [SQF52980.1]; NCTC12052_01233 [SQF52438.1]
GT2 (5): NCTC12052_00464 (YfdH) [SQF51689.1]; NCTC12052_01887 (HasA) [SQF53063.1]; NCTC12052_00707 [SQF51926.1]; NCTC12052_00701 (RgpbC) [SQF51920.1]; NCTC12052_00704 (HyaD) [SQF51923.1]
GT4 (3): NCTC12052_00470 (YwaG) [SQF51695.1]; NCTC12052_00469 [SQF51694.1]; NCTC12052_00700 (RgpaC) [SQF51919.1]
GT28 (1): NCTC12052_01315 (MurG) [SQF52519.1]
GT35 (1): NCTC12052_01120 (GlgP) [SQF52326.1]
GT51 (3): NCTC12052_01420 (Pbp1A) [SQF52611.1]; NCTC12052_01746 (PonA) [SQF52924.1]; NCTC12052_00150 (PbpD) [SQF51386.1]
GT81 (1): NCTC12052_00491 [SQF51715.1]
GT119 (1): NCTC12052_00549 (FtsW) [SQF51772.1]
PL8 (1): NCTC12052_00850 (HylA) [SQF52062.1]
PL12 (1): NCTC12052_00560 [SQF51782.1]
PL16 (4): NCTC12052_00638 [SQF51859.1]; NCTC12052_01240 [SQF52445.1]; NCTC12052_01068 (fragment) [SQF52274.1]; NCTC12052_01796 (Hylp3) [SQF52973.1]
CE4 (1): NCTC12052_01180 (DeadD) [SQF52386.1]
CE9 (1): NCTC12052_01455 (NagA) [SQF52645.1]
CBM41+CBM41+CBM48+GH13 (1): NCTC12052_01684 (PulA) [SQF52864.1]
CBM50 (1): NCTC12052_00413 [SQF51638.1]